Inorganic Ion Transport and Metabolism in Dehalococcoides mccartyi 195
Subsystem of EMBL GEMs Dehalococcoides mccartyi 195, a genome-scale metabolic model of Dehalococcoides mccartyi 195. It holds 21 reactions and 8 genes.
The model file names no subsystems; reactions are grouped by the subsystem or pathway that their identifiers have in BiGG, VMH, KEGG or MetaCyc, so a group may be only a fragment of its pathway.

- Co2+ [cytosol] + H+ [periplasm] => H+ [cytosol] + Co2+ [periplasm]. Cobalt (Co+2) transport out via proton antiport (periplasm), encoded by DET_RS01880.
- Hydrogen sulfide + 2 O2 => 2 H+ + Sulfate in the cytosol. Hydrogen sulfide oxidation, no gene assigned.
- 2 H+ [cytosol] + Magnesium [periplasm] <=> Magnesium [cytosol] + 2 H+ [periplasm]. Magnesium (Mg+2) transport in/out via proton antiport (periplasm), no gene assigned.
- ATP [cytosol] + H2O [cytosol] + Magnesium [periplasm] => ADP [cytosol] + H+ [cytosol] + Magnesium [cytosol] + Phosphate [cytosol]. Magnesium (Mg+2) ABC transporter (ubtake, periplasm) (EC 3.6.3.2), encoded by DET_RS04310.
- Mn2+ [cytosol] + H+ [periplasm] => H+ [cytosol] + Mn2+ [periplasm]. Manganese (Mn+2) transport out via proton antiport (periplasm), encoded by DET_RS01880.
- Nitrous oxide [periplasm] <=> Nitrous oxide [cytosol]. Nitrious oxide transport (diffusion), spontaneous (no gene).
- Sodium [cytosol] + H+ [periplasm] => H+ [cytosol] + Sodium [periplasm]. Sodium transport out via proton antiport (cytoplasm to periplasm), encoded by DET_RS03775.
- Ammonium [periplasm] <=> Ammonium [cytosol]. Ammonia reversible transport (periplasm), spontaneous (no gene).
- O2 [periplasm] <=> O2 [cytosol]. O2 transport via diffusion (periplasm), spontaneous (no gene).
- H+ [periplasm] + Phosphate [periplasm] <=> H+ [cytosol] + Phosphate [cytosol]. Phosphate reversible transport via symport (periplasm), encoded by DET_RS00155.
- ATP [cytosol] + Cu2+ [cytosol] + H2O [cytosol] => ADP [cytosol] + H+ [cytosol] + Phosphate [cytosol] + Cu2+ [periplasm]. Copper (Cu+2) ABC transporter (periplasm) (EC 3.6.3.4), encoded by DET_RS04960.
- Cu2+ [periplasm] => Cu2+ [cytosol]. Copper transport in via permease (no H+), no gene assigned.
- ATP [cytosol] + H2O [cytosol] + Fe2+ [periplasm] => ADP [cytosol] + Fe2+ [cytosol] + H+ [cytosol] + Phosphate [cytosol]. Iron (II) transport via ABC system (periplasm), encoded by obgE.
- Fe2+ [cytosol] + H+ [periplasm] => H+ [cytosol] + Fe2+ [periplasm]. Iron (Fe+2) transport out via proton antiport (periplasm), encoded by DET_RS01880.
- 4 Fe2+ + 4 H+ + O2 => 4 Fe3+ + 2 H2O in the periplasm. Ferroxidase (EC 1.16.3.1), no gene assigned.
- H+ [periplasm] + Potassium [periplasm] => H+ [cytosol] + Potassium [cytosol]. Potassium transport in via proton symport (periplasm), encoded by trkA.
- Potassium [cytosol] + H+ [periplasm] => H+ [cytosol] + Potassium [periplasm]. Potassium transport out via proton antiport (periplasm), encoded by DET_RS08310.
- Nickel [cytosol] + H+ [periplasm] => H+ [cytosol] + Nickel [periplasm]. Nickle (Ni+2) transport out via proton antiport (periplasm), encoded by DET_RS01880.
- Nickel [periplasm] => Nickel [cytosol]. Nickel (+2) transport in via permease (no H+), no gene assigned.
- Zinc [cytosol] + H+ [periplasm] => H+ [cytosol] + Zinc [periplasm]. Zinc (Zn+2) transport out via proton antiport (periplasm), encoded by DET_RS01880.
- Zinc [periplasm] => Zinc [cytosol]. Zinc transport in via permease (no H+), no gene assigned.

Genes: DET_RS01880, DET_RS04960, obgE, trkA, DET_RS08310, DET_RS04310, DET_RS03775, DET_RS00155